One subsystem of Bipolaris_sorokiniana_carvefungi (JorgeAEP/JorgeEspejel_MasterThesis), a genome-scale metabolic model of Bipolaris sorokiniana: 12 reactions and 10 genes.
The model file names no subsystems; reactions are grouped by the subsystem or pathway that their identifiers have in BiGG, VMH, KEGG or MetaCyc, so a group may be only a fragment of its pathway.

1. protoporphyrinogen-IX:oxygen oxidoreductase (1.3.3.4)
   3 dioxygen + protoporphyrinogen(2-) -> 3 hydrogen peroxide + protoporphyrin(2-)  (mitochondrion)
   Genes: XP_007700421.1
   KEGG R03222

2. protoheme ferro-lyase (protoporphyrin-forming) (4.99.1.1)
   iron(2+) + protoporphyrin(2-) -> 2 H+ + ferroheme b  (mitochondrion)
   KEGG R00310

3. Cytochrome c apocytochrome-c-lyase (4.4.1.17)
   ferroheme b <-> ferrocytochrome c  (mitochondrion)
   Genes: XP_007703300.1
   KEGG R02480

4. 5-aminolevulinate hydro-lyase (adding 5-aminolevulinate and cyclizing porphobilinogen-forming) (4.2.1.24
   2 5-amino-4-oxopentanoate + H+ -> 2 H2O + porphobilinogen(1-)  (cytosol)
   Genes: XP_007701970.1
   KEGG R00036

5. porphobilinogen:(4-[2-carboxyethyl]-3-[carboxymethyl]pyrrol-2-yl)methyltransferase (hydrolysing) (2.5.1.61)
   H2O + 4 porphobilinogen(1-) -> hydroxymethylbilane + 4 ammonium  (cytosol)
   Genes: XP_007699668.1
   KEGG R00084

6. Hydroxymethylbilane hydro-lyase(cyclizing) (4.2.1.75)
   hydroxymethylbilane -> H2O + uroporphyrinogen III(8-)  (cytosol)
   Genes: XP_007697731.1
   KEGG R03165

7. S-adenosyl-L-methionine:uroporphyrin-III C-methyltransferase (2.1.1.107)
   2 S-adenosyl-L-methionine zwitterion + uroporphyrinogen III(8-) -> 2 S-adenosyl-L-homocysteine zwitterion + dihydrosirohydrochlorin + 4 H+  (cytosol)
   Genes: XP_007698597.1
   KEGG R03194

8. S-Adenosyl-L-methionine:uroporphyrin-III C-methyltransferase (1.3.1.76)
   dihydrosirohydrochlorin + NAD(1-) -> H+ + NADH(2-) + sirohydrochlorin(8-)  (cytosol)
   Genes: XP_007701566.1
   KEGG R03947

9. S-Adenosyl-L-methionine:uroporphyrin-III C-methyltransferase (4.99.1.4)
   iron(2+) + sirohydrochlorin(8-) -> 2 H+ + siroheme(8-)  (cytosol)
   Genes: XP_007701566.1
   KEGG R02864

10. Uroporphyrinogen-III carboxy-lyase (4.1.1.37)
   4 H+ + uroporphyrinogen III(8-) -> 4 CO2 + coproporphyrinogen III(4-)  (cytosol)
   Genes: XP_007701253.1
   KEGG R03197

11. Coproporphyrinogen:oxygen oxidoreductase(decarboxylating) (1.3.3.3)
   coproporphyrinogen III(4-) + 2 H+ + dioxygen -> 2 CO2 + 2 H2O + protoporphyrinogen(2-)  (cytosol)
   Genes: XP_007704817.1
   KEGG R03220

12. L-glutamate:tRNA(Glu) ligase (AMP-forming) (6.1.1.17|6.1.1.24)
   ATP(4-) + L-glutamate + tRNA(Glu) -> AMP(2-) + Glu-tRNA(Glu) + diphosphate(3-)  (cytosol)
   Genes: XP_007697058.1
   KEGG R05578

Genes: XP_007701566.1, XP_007704817.1, XP_007700421.1, XP_007698597.1, XP_007699668.1, XP_007701253.1, XP_007701970.1, XP_007697731.1, XP_007703300.1, XP_007697058.1

Subsystem: Porphyrin and chlorophyll metabolism